Pathway: Nicotinate and nicotinamide metabolism - Mycoplasmopsis pulmonis
KEGG pathway mpu00760
Organism: Mycoplasmopsis pulmonis (Prokaryotes > Bacteria > Mycoplasmatota > Mycoplasmopsis)
Derived from the reference map by orthology, which does not show that the pathway is active here.
Class: Metabolism > Metabolism of cofactors and vitamins

Reactions:
Nicotinate D-ribonucleotide <=> Deamino-NAD+. ATP + Nicotinate D-ribonucleotide <=> Diphosphate + Deamino-NAD+ (R03005, EC 2.7.7.18). Catalysed by nicotinate-nucleotide adenylyltransferase: MYPU_3350.
Deamino-NAD+ => NAD+. ATP + Deamino-NAD+ + Ammonia <=> AMP + Diphosphate + NAD+ (R00189, EC 6.3.1.5). Catalysed by NAD+ synthase: MYPU_6230.
Nicotinate D-ribonucleotide <=> Nicotinate. Nicotinate D-ribonucleotide + Diphosphate + ADP + Orthophosphate <=> Nicotinate + 5-Phospho-alpha-D-ribose 1-diphosphate + ATP + H2O + H+ (R01724, EC 6.3.4.21). Catalysed by nicotinate phosphoribosyltransferase: MYPU_4830.
Nicotinate D-ribonucleoside <=> Nicotinate. Nicotinate D-ribonucleoside + Orthophosphate <=> Nicotinate + alpha-D-Ribose 1-phosphate + H+ (R02295, EC 2.4.2.1). Catalysed by purine-nucleoside phosphorylase: MYPU_6450.
Nicotinamide D-ribonucleotide <=> NAD+. ATP + Nicotinamide D-ribonucleotide <=> Diphosphate + NAD+ (R00137, EC 2.7.7.18). Catalysed by nicotinate-nucleotide adenylyltransferase: MYPU_3350.
Nicotinamide D-ribonucleotide => Nicotinate D-ribonucleotide. Nicotinamide D-ribonucleotide + H2O <=> Nicotinate D-ribonucleotide + Ammonia (R02322, EC 3.5.1.42). Catalysed by nicotinamide-nucleotide amidase: MYPU_3270.
Nicotinamide-beta-riboside <=> Nicotinamide. Nicotinamide-beta-riboside + Orthophosphate <=> Nicotinamide + alpha-D-Ribose 1-phosphate (R02294, EC 2.4.2.1). Catalysed by purine-nucleoside phosphorylase: MYPU_6450.
